Protein lipoylation via endogenous pathway in Candidatus Planktophila vernalis

Class: Protein modification. Proteins placed by automatic annotation (unreviewed entries).

Sub-pathway: protein N(6)-(lipoyl)lysine from octanoyl-[acyl-carrier-protein]
Step 1 of 2: lipoyl(octanoyl) transferase (EC 2.3.1.181). Genes: lipB (A7sIIA15_03070, A0A249KST0)
  octanoyl-[ACP] + L-lysyl-[protein] = N(6)-octanoyl-L-lysyl-[protein] + holo-[ACP] + H(+) [RHEA:17665]
Step 2 of 2: lipoyl synthase (EC 2.8.1.8). Genes: lipA (A7sIIA15_03065, A0A249KSY6)
  [[Fe-S] cluster scaffold protein carrying a second [4Fe-4S](2+) cluster] + N(6)-octanoyl-L-lysyl-[protein] + 2 oxidized [2Fe-2S]-[ferredoxin] + 2 S-adenosyl-L-methionine + 4 H(+) = [[Fe-S] cluster scaffold protein] + N(6)-[(R)-dihydrolipoyl]-L-lysyl-[protein] + 4 Fe(3+) + 2 hydrogen sulfide + 2 5'-deoxyadenosine + 2 L-methionine + 2 reduced [2Fe-2S]-[ferredoxin] [RHEA:16585]
